Tetrahydrofolate interconversion in Hydromonas duriensis

Class: One-carbon metabolism. Proteins placed by automatic annotation (unreviewed entries).

Member: glycine hydroxymethyltransferase (EC 2.1.2.1). Genes: glyA (DFR44_101194, A0A4R6YC09)
  (6R)-5,10-methylene-5,6,7,8-tetrahydrofolate + glycine + H2O = (6S)-5,6,7,8-tetrahydrofolate + L-serine [RHEA:15481]
Member: methylenetetrahydrofolate reductase (NADH) (EC 1.5.1.54); methylenetetrahydrofolate reductase [NAD(P)H] (EC 1.5.1.20). Genes: DFR44_101238 (A0A4R6YBZ5)
  (6S)-5-methyl-5,6,7,8-tetrahydrofolate + NAD(+) = (6R)-5,10-methylene-5,6,7,8-tetrahydrofolate + NADH + H(+) [RHEA:19821]
Member: methenyltetrahydrofolate cyclohydrolase (EC 3.5.4.9); methylenetetrahydrofolate dehydrogenase (NADP(+)) (EC 1.5.1.5). Genes: folD (DFR44_10837, A0A4R6Y8D0)
  (6R)-5,10-methenyltetrahydrofolate + H2O = (6R)-10-formyltetrahydrofolate + H(+) [RHEA:23700]
  (6R)-5,10-methylene-5,6,7,8-tetrahydrofolate + NADP(+) = (6R)-5,10-methenyltetrahydrofolate + NADPH [RHEA:22812]
